# Tyk2
Organism: Rattus norvegicus (translated from human by orthology)
Evidence: text mining, prediction, high-throughput screens or automatic expansion of pathway diagrams; not curated as such by hand
Identifier: D3ZD03

Text-mined or predicted regulation:
Transcription factors without a cited paper, each regulates transcription of Tyk2: A6K2T4, Sp4, Srebf2 [ReMap, DoRothEA confidence D]; A6KC47, Egr1, Ets1, Runx1 [PAZAR, DoRothEA confidence D]; Fos [ENCODE-proximal, PAZAR, DoRothEA confidence D]; Irf3 [ARACNe-GTEx, ReMap, DoRothEA confidence C]; Mbd2 [HOCOMOCO, ReMap, DoRothEA confidence C]; Myc [RegNetwork, TRED, DoRothEA confidence D]; Nfkb1, Nfyb, Sp1 [ENCODE-proximal]; Nfya [ENCODE-proximal, ReMap, DoRothEA confidence D]